Valine, leucine and isoleucine biosynthesis - Streptomyces camelliae
KEGG pathway scaj00290
Organism: Streptomyces camelliae (Prokaryotes > Bacteria > Actinomycetota > Streptomyces)
Projected from a reference pathway through KEGG orthologs, so not all of it need apply to this organism.
Class: Metabolism > Amino acid metabolism

Valine/isoleucine biosynthesis, pyruvate => valine / 2-oxobutanoate => isoleucine (module M00019, complete in this genome):
Step 1: Pyruvate => (S)-2-Acetolactate. (S)-2-Acetolactate + CO2 <=> 2 Pyruvate (R00226, EC 2.2.1.6). Catalysed by acetolactate synthase I/II/III large subunit: O1G22_13055, O1G22_26890; acetolactate synthase I/III small subunit: ilvN (O1G22_13050).
Step 2: (S)-2-Acetolactate <=> 3-Hydroxy-3-methyl-2-oxobutanoic acid (R05071, EC 1.1.1.86). Catalysed by ketol-acid reductoisomerase: ilvC (O1G22_13045).
Step 3: 3-Hydroxy-3-methyl-2-oxobutanoic acid <=> (R)-2,3-Dihydroxy-3-methylbutanoate. (R)-2,3-Dihydroxy-3-methylbutanoate + NADP+ <=> 3-Hydroxy-3-methyl-2-oxobutanoic acid + NADPH + H+ (R04440, EC 1.1.1.86). Catalysed by ketol-acid reductoisomerase: ilvC.
Alternative to steps 2-3: (S)-2-Acetolactate => (R)-2,3-Dihydroxy-3-methylbutanoate. (R)-2,3-Dihydroxy-3-methylbutanoate + NADP+ <=> (S)-2-Acetolactate + NADPH + H+ (R04439, EC 1.1.1.86). Catalysed by ketol-acid reductoisomerase: ilvC.
Step 4: (R)-2,3-Dihydroxy-3-methylbutanoate => 3-Methyl-2-oxobutanoic acid. (R)-2,3-Dihydroxy-3-methylbutanoate <=> 3-Methyl-2-oxobutanoic acid + H2O (R04441, EC 4.2.1.9). Catalysed by dihydroxy-acid dehydratase: ilvD (O1G22_18375).
Step 5: 3-Methyl-2-oxobutanoic acid => L-Valine. L-Valine + 2-Oxoglutarate <=> 3-Methyl-2-oxobutanoic acid + L-Glutamate (R01214, EC 2.6.1.42). Catalysed by branched-chain amino acid aminotransferase: O1G22_12970, O1G22_34030.
Step 6: New starting compound: 2-Oxobutanoate => (S)-2-Aceto-2-hydroxybutanoate. Pyruvate + 2-Oxobutanoate <=> (S)-2-Aceto-2-hydroxybutanoate + CO2 (R08648, EC 2.2.1.6). Catalysed by acetolactate synthase I/II/III large subunit: O1G22_13055, O1G22_26890; acetolactate synthase I/III small subunit: ilvN.
Step 7: (S)-2-Aceto-2-hydroxybutanoate <=> (R)-3-Hydroxy-3-methyl-2-oxopentanoate (R05069, EC 1.1.1.86). Catalysed by ketol-acid reductoisomerase: ilvC.
Step 8: (R)-3-Hydroxy-3-methyl-2-oxopentanoate <=> (R)-2,3-Dihydroxy-3-methylpentanoate. (R)-2,3-Dihydroxy-3-methylpentanoate + NADP+ <=> (R)-3-Hydroxy-3-methyl-2-oxopentanoate + NADPH + H+ (R05068, EC 1.1.1.86). Catalysed by ketol-acid reductoisomerase: ilvC.
Step 9: (R)-2,3-Dihydroxy-3-methylpentanoate => (S)-3-Methyl-2-oxopentanoic acid. (R)-2,3-Dihydroxy-3-methylpentanoate <=> (S)-3-Methyl-2-oxopentanoic acid + H2O (R05070, EC 4.2.1.9). Catalysed by dihydroxy-acid dehydratase: ilvD.
Step 10: (S)-3-Methyl-2-oxopentanoic acid => L-Isoleucine. L-Isoleucine + 2-Oxoglutarate <=> (S)-3-Methyl-2-oxopentanoic acid + L-Glutamate (R02199, EC 2.6.1.42). Catalysed by branched-chain amino acid aminotransferase: O1G22_12970, O1G22_34030.

Leucine biosynthesis, 2-oxoisovalerate => 2-oxoisocaproate (module M00432, complete in this genome):
Step 1: 3-Methyl-2-oxobutanoic acid + Acetyl-CoA => alpha-Isopropylmalate. alpha-Isopropylmalate + CoA <=> Acetyl-CoA + 3-Methyl-2-oxobutanoic acid + H2O (R01213, EC 2.3.3.13). Catalysed by 2-isopropylmalate synthase: cimA (O1G22_12930), O1G22_13370, leuA (O1G22_28425).
Step 2: alpha-Isopropylmalate <=> (2R,3S)-3-Isopropylmalate. alpha-Isopropylmalate <=> 2-Isopropylmaleate + H2O (R03968, EC 4.2.1.33). Catalysed by 3-isopropylmalate/(R)-2-methylmalate dehydratase large subunit: leuC (O1G22_12760); 3-isopropylmalate/(R)-2-methylmalate dehydratase small subunit: leuD (O1G22_12755). Then: (2R,3S)-3-Isopropylmalate <=> 2-Isopropylmaleate + H2O (R04001, EC 4.2.1.33). Catalysed by 3-isopropylmalate/(R)-2-methylmalate dehydratase large subunit: leuC; 3-isopropylmalate/(R)-2-methylmalate dehydratase small subunit: leuD.
Step 3: (2R,3S)-3-Isopropylmalate => 4-Methyl-2-oxopentanoate. (2R,3S)-3-Isopropylmalate + NAD+ <=> (2S)-2-Isopropyl-3-oxosuccinate + NADH + H+ (R04426, EC 1.1.1.85). Catalysed by 3-isopropylmalate dehydrogenase: O1G22_12975. Then: 4-Methyl-2-oxopentanoate + CO2 <=> (2S)-2-Isopropyl-3-oxosuccinate (R01652). Non-enzymatic.

Isoleucine biosynthesis, pyruvate => 2-oxobutanoate (module M00535, partly present):
Step 1: Pyruvate => (R)-2-Methylmalate. Reaction R07399. No gene is listed for this step.
Step 2: (R)-2-Methylmalate => 2-Methylmaleate. (R)-2-Methylmalate <=> 2-Methylmaleate + H2O (R03896, EC 4.2.1.35). Catalysed by 3-isopropylmalate/(R)-2-methylmalate dehydratase large subunit: leuC; 3-isopropylmalate/(R)-2-methylmalate dehydratase small subunit: leuD.
Step 3: 2-Methylmaleate => D-erythro-3-Methylmalate. 2-Methylmaleate + H2O <=> D-erythro-3-Methylmalate (R03898, EC 4.2.1.35). Catalysed by 3-isopropylmalate/(R)-2-methylmalate dehydratase large subunit: leuC; 3-isopropylmalate/(R)-2-methylmalate dehydratase small subunit: leuD.
Step 4: D-erythro-3-Methylmalate => 2-Oxobutanoate. 2-Oxobutanoate + CO2 + NADH + H+ <=> D-erythro-3-Methylmalate + NAD+ (R00994, EC 1.1.1.85). Catalysed by 3-isopropylmalate dehydrogenase: O1G22_12975.

Further reactions:
L-Threonine => 2-Oxobutanoate. L-Threonine <=> 2-Oxobutanoate + Ammonia (R00996, EC 4.3.1.19). Catalysed by threonine dehydratase: ilvA (O1G22_15715), O1G22_37935.
3-Methyl-2-oxobutanoic acid <=> L-Valine. L-Valine + Pyruvate <=> 3-Methyl-2-oxobutanoic acid + L-Alanine (R01215, EC 2.6.1.66). Catalysed by alanine-synthesizing transaminase: O1G22_09075, O1G22_15620.
3-Methyl-2-oxobutanoic acid => L-Valine. L-Valine + H2O + NAD+ <=> 3-Methyl-2-oxobutanoic acid + Ammonia + NADH + H+ (R01434, EC 1.4.1.9). Catalysed by leucine dehydrogenase: O1G22_39745.
(S)-3-Methyl-2-oxopentanoic acid => L-Isoleucine. L-Isoleucine + NAD+ + H2O <=> (S)-3-Methyl-2-oxopentanoic acid + Ammonia + NADH + H+ (R02196, EC 1.4.1.9). Catalysed by leucine dehydrogenase: O1G22_39745.
L-Leucine <=> 4-Methyl-2-oxopentanoate. L-Leucine + H2O + NAD+ <=> 4-Methyl-2-oxopentanoate + Ammonia + NADH + H+ (R01088, EC 1.4.1.9). Catalysed by leucine dehydrogenase: O1G22_39745.
L-Leucine <=> 4-Methyl-2-oxopentanoate. L-Leucine + 2-Oxoglutarate <=> 4-Methyl-2-oxopentanoate + L-Glutamate (R01090, EC 2.6.1.42). Catalysed by branched-chain amino acid aminotransferase: O1G22_12970, O1G22_34030.

Modules complete in this genome:
Valine/isoleucine biosynthesis, pyruvate => valine / 2-oxobutanoate => isoleucine (M00019)
Isoleucine biosynthesis, threonine => 2-oxobutanoate => isoleucine (M00570)
Leucine biosynthesis, 2-oxoisovalerate => 2-oxoisocaproate (M00432)
